MapMan bin: Protein modification > phosphorylation > TKL protein kinase superfamily > LRR-VIII protein kinase families > protein kinase (LRR-VIII-1)
Species: Coffea canephora
Database: MapMan bin assignment (PLAZA 5.0)
Identifier: 18.4.1.8.1
Parent bin: Protein modification > phosphorylation > TKL protein kinase superfamily > LRR-VIII protein kinase families

Genes assigned to this bin (9):
- Cc00_g00690
- Cc01_g08200
- Cc01_g15420
- Cc02_g23860
- Cc02_g23870
- Cc03_g15230
- Cc06_g00230
- Cc06_g22310
- Cc10_g07020
